N-acetylneuraminate metabolism in Toxostoma redivivum

Class: Amino-sugar metabolism. Proteins placed by automatic annotation (unreviewed entries).

Member: N-acylneuraminate cytidylyltransferase (EC 2.7.7.43). Genes: Cmas (TOXRED_R11684, A0A7K5IVL8)
  an N-acylneuraminate + CTP = a CMP-N-acyl-beta-neuraminate + diphosphate [RHEA:11344]
